EMBL GEMs Echinicola pacifica DSM 19836: Transport, Inner Membrane
Organism: Echinicola pacifica DSM 19836
83 reactions and 24 genes.
The model file names no subsystems; reactions are grouped by the subsystem or pathway that their identifiers have in BiGG, VMH, KEGG or MetaCyc, so a group may be only a fragment of its pathway.

1. 2-Acyl-sn-glycero-3-phosphoglycerol (n-C16:0) transporter via facilitated diffusion (periplasm) (2AGPG160tipp)
   2-Acyl-sn-glycero-3-phosphoglycerol (n-C16:0) [periplasm] → 2-Acyl-sn-glycero-3-phosphoglycerol (n-C16:0) [cytosol]

2. 3,4DHBZ1t LPAREN pp RPAREN (3_4DHBZ1t_pp)
   H+ [periplasm] + 3,4-Dihydroxybenzoate [periplasm] ⇌ H+ [cytosol] + 3,4-Dihydroxybenzoate [cytosol]
   Genes: WP_026236070.1

3. H+/Isovalerate symport (periplasm) (3MBt2pp)
   H+ [periplasm] + 3-Methylbutanoic acid [periplasm] → H+ [cytosol] + 3-Methylbutanoic acid [cytosol]
   Genes: WP_018472571.1

4. Na+/Isovalerate symport (periplasm) (3MBt4pp)
   Sodium [periplasm] + 3-Methylbutanoic acid [periplasm] → Sodium [cytosol] + 3-Methylbutanoic acid [cytosol]
   Genes: WP_018472571.1

5. 4 hydroxyphenylacetate transport in via proton symport periplasm (4HOXPACt2pp)
   H+ [periplasm] + 4-Hydroxyphenylacetate [periplasm] → H+ [cytosol] + 4-Hydroxyphenylacetate [cytosol]
   Genes: WP_018473363.1

6. 5-Dehydro-D-gluconate transport via proton symport, reversible (periplasm) (5DGLCNt2rpp)
   5-Dehydro-D-gluconate [periplasm] + H+ [periplasm] ⇌ 5-Dehydro-D-gluconate [cytosol] + H+ [cytosol]
   Genes: WP_026235665.1

7. Acetate reversible transport via proton symport (periplasm) (ACt2rpp)
   Acetate [periplasm] + H+ [periplasm] ⇌ Acetate [cytosol] + H+ [cytosol]
   Genes: WP_018472571.1

8. Na+/Acetate symport (periplasm) (ACt4pp)
   Acetate [periplasm] + Sodium [periplasm] ⇌ Acetate [cytosol] + Sodium [cytosol]
   Genes: WP_018472571.1

9. D-alanyl-D-alanine (DalaDala) transport via ABC system (periplasm) (ALAALAabcpp)
   ATP [cytosol] + H2O [cytosol] + D-Alanyl-D-alanine [periplasm] → ADP [cytosol] + D-Alanyl-D-alanine [cytosol] + H+ [cytosol] + Phosphate [cytosol]

10. Arsenite transporter via sodium antiport (periplasm) (ASO3t4pp)
   Arsenite [cytosol] + Sodium [periplasm] → Sodium [cytosol] + Arsenite [periplasm]
   Genes: WP_018475166.1

11. L-aspartate transport in via proton symport (periplasm) (ASPt2pp)
   L-Aspartate [periplasm] + H+ [periplasm] → L-Aspartate [cytosol] + H+ [cytosol]
   Genes: WP_018475485.1

12. Butanol transport via proton symport (periplasm) (BTOHt2rpp)
   H+ [periplasm] + Butanol [periplasm] ⇌ H+ [cytosol] + Butanol [cytosol]

13. Butyrate transport via proton symport, reversible (periplasm) (BUTt2rpp)
   Butyrate (n-C4:0) [periplasm] + H+ [periplasm] ⇌ Butyrate (n-C4:0) [cytosol] + H+ [cytosol]
   Genes: WP_018472571.1

14. Butyrate transport via sodium symport (periplasm) (BUTt4pp)
   Butyrate (n-C4:0) [periplasm] + Sodium [periplasm] → Butyrate (n-C4:0) [cytosol] + Sodium [cytosol]
   Genes: WP_018472571.1

15. L-Cysteinylglycine (Cys-Gly) transport via ABC system (periplasm) (CGLYabcpp)
   ATP [cytosol] + H2O [cytosol] + Cys-Gly [periplasm] → ADP [cytosol] + Cys-Gly [cytosol] + H+ [cytosol] + Phosphate [cytosol]

16. Choline transport via proton symport (periplasm) (CHLt2pp)
   Choline [periplasm] + H+ [periplasm] → Choline [cytosol] + H+ [cytosol]
   Genes: WP_018472091.1

17. CO2 transporter via diffusion (periplasm) (CO2tpp)
   CO2 [periplasm] ⇌ CO2 [cytosol]
   Genes: none (spontaneous)

18. D-arabinose transport via proton antiport (periplasm) (DARBt3ipp)
   H+ [periplasm] + D Arabinose [cytosol] → H+ [cytosol] + D Arabinose [periplasm]
   Genes: WP_018474625.1

19. Ethanol reversible transport via diffusion (periplasm) (ETOHtrpp)
   Ethanol [periplasm] ⇌ Ethanol [cytosol]
   Genes: none (spontaneous)

20. Fatty-acid--CoA ligase (isobutanoate transport via vectoral Co-A coupling) (FACOAL40It2pp)
   ATP [cytosol] + Coenzyme A [cytosol] + H+ [periplasm] + Isobutyrate [periplasm] → AMP [cytosol] + H+ [cytosol] + Diphosphate [cytosol] + Isobutyryl-CoA [cytosol]

21. Iron (II) transport via ABC system (GTP) (periplasm) (FE2Gabcpp)
   GTP [cytosol] + H2O [cytosol] + Fe2+ [periplasm] → Fe2+ [cytosol] + GDP [cytosol] + H+ [cytosol] + Phosphate [cytosol]
   Genes: WP_026235537.1

22. Iron (III) transport via ABC system (GTP) (periplasm) (FE3Gabcpp)
   GTP [cytosol] + H2O [cytosol] + Fe3+ [periplasm] → Fe3+ [cytosol] + GDP [cytosol] + H+ [cytosol] + Phosphate [cytosol]
   Genes: WP_026235537.1

23. Enterochelin transport (secretion) (FEENTERtpp)
   Enterochelin [cytosol] + H+ [periplasm] → H+ [cytosol] + Enterochelin [periplasm]

24. L-fucose transport via proton symport (periplasm) (FUCtpp)
   L-Fucose [periplasm] + H+ [periplasm] ⇌ L-Fucose [cytosol] + H+ [cytosol]
   Genes: WP_018475228.1

25. Sn-glycerol-3-phosphoethanolamine transport via ABC system (periplasm) (G3PEabcpp)
   ATP [cytosol] + H2O [cytosol] + Sn-Glycero-3-phosphoethanolamine [periplasm] → ADP [cytosol] + Sn-Glycero-3-phosphoethanolamine [cytosol] + H+ [cytosol] + Phosphate [cytosol]

26. Sn-glycerol-3-phosphoglycerol transport via ABC system (periplasm) (G3PGabcpp)
   ATP [cytosol] + H2O [cytosol] + Glycerophosphoglycerol [periplasm] → ADP [cytosol] + Glycerophosphoglycerol [cytosol] + H+ [cytosol] + Phosphate [cytosol]

27. D-galactose transport in via proton symport (periplasm) (GALt2pp)
   D-Galactose [periplasm] + H+ [periplasm] → D-Galactose [cytosol] + H+ [cytosol]
   Genes: WP_018474504.1

28. D-galacturonate transport via proton symport, reversible (periplasm) (GALURt2rpp)
   D-Galacturonate [periplasm] + H+ [periplasm] ⇌ D-Galacturonate [cytosol] + H+ [cytosol]
   Genes: WP_018471857.1

29. D-gluconate transport via proton symport, reversible (periplasm) (GLCNt2rpp)
   D-Gluconate [periplasm] + H+ [periplasm] ⇌ D-Gluconate [cytosol] + H+ [cytosol]
   Genes: WP_018476007.1 or WP_026235665.1

30. D-glucose transport in via proton symport (periplasm) (GLCt2pp)
   D-Glucose [periplasm] + H+ [periplasm] → D-Glucose [cytosol] + H+ [cytosol]
   Genes: WP_018474504.1

31. D-glucuronate transport via proton symport, reversible (periplasm) (GLCURt2rpp)
   D-Glucuronate [periplasm] + H+ [periplasm] ⇌ D-Glucuronate [cytosol] + H+ [cytosol]
   Genes: WP_018471857.1

32. L-glutamate transport via proton symport, reversible (periplasm) (GLUt2rpp)
   L-Glutamate [periplasm] + H+ [periplasm] ⇌ L-Glutamate [cytosol] + H+ [cytosol]
   Genes: WP_018475485.1

33. Sn-Glycerol 3-phosphate transport via ABC system (periplasm) (GLYC3Pabcpp), EC 3.6.3.20
   ATP [cytosol] + H2O [cytosol] + Glycerol 3-phosphate [periplasm] → ADP [cytosol] + Glycerol 3-phosphate [cytosol] + H+ [cytosol] + Phosphate [cytosol]

34. Glycerol-3-phosphate : phosphate antiporter (periplasm) (GLYC3Pt6pp)
   Phosphate [cytosol] + Glycerol 3-phosphate [periplasm] → Glycerol 3-phosphate [cytosol] + Phosphate [periplasm]

35. Glycerol transport via channel (periplasm) (GLYCtpp)
   Glycerol [cytosol] ⇌ Glycerol [periplasm]
   Genes: none (spontaneous)

36. Guanine transport via diffusion (periplasm) (GUAtpp)
   Guanine [periplasm] ⇌ Guanine [cytosol]

37. H2O transport via diffusion (periplasm) (H2Otpp)
   H2O [periplasm] ⇌ H2O [cytosol]
   Genes: WP_018474243.1 (can also be spontaneous)

38. Hydrogen transport diffusion (periplasm) (H2tpp)
   H2 [periplasm] ⇌ H2 [cytosol]
   Genes: none (spontaneous)

39. Hypoxanthine transport (periplasm) (HYXNtpp)
   Hypoxanthine [periplasm] ⇌ Hypoxanthine [cytosol]

40. L-idonate transport via proton symport, reversible (periplasm) (IDONt2rpp), EC 3.6.3
   H+ [periplasm] + L-Idonate [periplasm] ⇌ H+ [cytosol] + L-Idonate [cytosol]
   Genes: WP_026235665.1

41. L-isoleucine reversible transport via proton symport (periplasm) (ILEt2rpp)
   H+ [periplasm] + L-Isoleucine [periplasm] ⇌ H+ [cytosol] + L-Isoleucine [cytosol]

42. Na+/myo-inositol symporter (periplasm) (INOSTt4pp)
   Myo-Inositol [periplasm] + Sodium [periplasm] → Myo-Inositol [cytosol] + Sodium [cytosol]
   Genes: WP_026236059.1

43. KDO(2)-lipid IV A transport via ABC system (periplasm) (K2L4Aabcpp)
   ATP [cytosol] + H2O [cytosol] + KDO(2)-lipid IV(A) [cytosol] → ADP [cytosol] + H+ [cytosol] + Phosphate [cytosol] + KDO(2)-lipid IV(A) [periplasm]
   Genes: WP_018475265.1 or WP_026235988.1

44. L-Lyxose transport via proton symport (periplasm) (LYXt2pp)
   H+ [periplasm] + L-Lyxose [periplasm] → H+ [cytosol] + L-Lyxose [cytosol]
   Genes: WP_018475177.1 or WP_018476006.1

45. Methanol reversible transport via diffusion (periplasm) (MEOHtrpp)
   Methanol [periplasm] ⇌ Methanol [cytosol]
   Genes: none (spontaneous)

46. Ammonium transport out via K+ antiport (periplasm) (NH4t4pp)
   Potassium [cytosol] + Ammonium [periplasm] → Ammonium [cytosol] + Potassium [periplasm]
   Genes: WP_018475868.1

47. Oxalate:Formate antiporter (periplasm) (OXFOt4pp)
   Formate [cytosol] + Oxalate [periplasm] ⇌ Oxalate [cytosol] + Formate [periplasm]

48. Phosphatidate transport via ABC system (n-C12:0, periplasm) (PA120abcpp)
   ATP [cytosol] + H2O [cytosol] + 1,2-didodecanoyl-sn-glycerol 3-phosphate [cytosol] → ADP [cytosol] + H+ [cytosol] + Phosphate [cytosol] + 1,2-didodecanoyl-sn-glycerol 3-phosphate [periplasm]
   Genes: WP_018475265.1 or WP_026235988.1

49. Phosphatidate transport via ABC system (n-C14:0, periplasm) (PA140abcpp)
   ATP [cytosol] + H2O [cytosol] + 1,2-ditetradecanoyl-sn-glycerol 3-phosphate [cytosol] → ADP [cytosol] + H+ [cytosol] + Phosphate [cytosol] + 1,2-ditetradecanoyl-sn-glycerol 3-phosphate [periplasm]
   Genes: WP_018475265.1 or WP_026235988.1

50. Phosphatidate transport via ABC system (n-C14:1, periplasm) (PA141abcpp)
   ATP [cytosol] + H2O [cytosol] + 1,2-ditetradec-7-enoyl-sn-glycerol 3-phosphate [cytosol] → ADP [cytosol] + H+ [cytosol] + Phosphate [cytosol] + 1,2-ditetradec-7-enoyl-sn-glycerol 3-phosphate [periplasm]
   Genes: WP_018475265.1 or WP_026235988.1

51. Phosphatidate transport via ABC system (n-C16:0, periplasm) (PA160abcpp)
   ATP [cytosol] + H2O [cytosol] + 1,2-dihexadecanoyl-sn-glycerol 3-phosphate [cytosol] → ADP [cytosol] + H+ [cytosol] + Phosphate [cytosol] + 1,2-dihexadecanoyl-sn-glycerol 3-phosphate [periplasm]
   Genes: WP_018475265.1 or WP_026235988.1

52. Phosphatidate transport via ABC system (n-C16:1, periplasm) (PA161abcpp)
   ATP [cytosol] + H2O [cytosol] + 1,2-dihexadec-9-enoyl-sn-glycerol 3-phosphate [cytosol] → ADP [cytosol] + H+ [cytosol] + Phosphate [cytosol] + 1,2-dihexadec-9-enoyl-sn-glycerol 3-phosphate [periplasm]
   Genes: WP_018475265.1 or WP_026235988.1

53. Phosphatidate transport via ABC system (n-C18:0, periplasm) (PA180abcpp)
   ATP [cytosol] + H2O [cytosol] + 1,2-dioctadecanoyl-sn-glycerol 3-phosphate [cytosol] → ADP [cytosol] + H+ [cytosol] + Phosphate [cytosol] + 1,2-dioctadecanoyl-sn-glycerol 3-phosphate [periplasm]
   Genes: WP_018475265.1 or WP_026235988.1

54. Phosphatidate transport via ABC system (n-C18:1, periplasm) (PA181abcpp)
   ATP [cytosol] + H2O [cytosol] + 1,2-dioctadec-11-enoyl-sn-glycerol 3-phosphate [cytosol] → ADP [cytosol] + H+ [cytosol] + Phosphate [cytosol] + 1,2-dioctadec-11-enoyl-sn-glycerol 3-phosphate [periplasm]
   Genes: WP_018475265.1 or WP_026235988.1

55. Phenylacetic acid transport via sodium symport MSF (PACt3)
   Sodium [periplasm] + Phenylacetic acid [periplasm] ⇌ Sodium [cytosol] + Phenylacetic acid [cytosol]

56. Phosphatidylethanolamine transport via ABC system (n-C12:0, periplasm) (PE120abcpp)
   ATP [cytosol] + H2O [cytosol] + Phosphatidylethanolamine (didodecanoyl, n-C12:0) [cytosol] → ADP [cytosol] + H+ [cytosol] + Phosphate [cytosol] + Phosphatidylethanolamine (didodecanoyl, n-C12:0) [periplasm]
   Genes: WP_018475265.1 or WP_026235988.1

57. Phosphatidylethanolamine transport via ABC system (n-C14:0, periplasm) (PE140abcpp)
   ATP [cytosol] + H2O [cytosol] + Phosphatidylethanolamine (ditetradecanoyl, n-C14:0) [cytosol] → ADP [cytosol] + H+ [cytosol] + Phosphate [cytosol] + Phosphatidylethanolamine (ditetradecanoyl, n-C14:0) [periplasm]
   Genes: WP_018475265.1 or WP_026235988.1

58. Phosphatidylethanolamine transport via ABC system (n-C14:1, periplasm) (PE141abcpp)
   ATP [cytosol] + H2O [cytosol] + Phosphatidylethanolamine (ditetradec-7-enoyl, n-C14:1) [cytosol] → ADP [cytosol] + H+ [cytosol] + Phosphate [cytosol] + Phosphatidylethanolamine (ditetradec-7-enoyl, n-C14:1) [periplasm]
   Genes: WP_018475265.1 or WP_026235988.1

59. Phosphatidylethanolamine transport via ABC system (n-C16:0, periplasm) (PE160abcpp)
   ATP [cytosol] + H2O [cytosol] + Phosphatidylethanolamine (dihexadecanoyl, n-C16:0) [cytosol] → ADP [cytosol] + H+ [cytosol] + Phosphate [cytosol] + Phosphatidylethanolamine (dihexadecanoyl, n-C16:0) [periplasm]
   Genes: WP_018475265.1 or WP_026235988.1

60. Phosphatidylethanolamine transport via ABC system (n-C16:1, periplasm) (PE161abcpp)
   ATP [cytosol] + H2O [cytosol] + Phosphatidylethanolamine (dihexadec-9enoyl, n-C16:1) [cytosol] → ADP [cytosol] + H+ [cytosol] + Phosphate [cytosol] + Phosphatidylethanolamine (dihexadec-9enoyl, n-C16:1) [periplasm]
   Genes: WP_018475265.1 or WP_026235988.1

61. Phosphatidylethanolamine transport via ABC system (n-C18:0, periplasm) (PE180abcpp)
   ATP [cytosol] + H2O [cytosol] + Phosphatidylethanolamine (dioctadecanoyl, n-C18:0) [cytosol] → ADP [cytosol] + H+ [cytosol] + Phosphate [cytosol] + Phosphatidylethanolamine (dioctadecanoyl, n-C18:0) [periplasm]
   Genes: WP_018475265.1 or WP_026235988.1

62. Phosphatidylethanolamine transport via ABC system (n-C18:1, periplasm) (PE181abcpp)
   ATP [cytosol] + H2O [cytosol] + Phosphatidylethanolamine (dioctadec-11-enoyl, n-C18:1) [cytosol] → ADP [cytosol] + H+ [cytosol] + Phosphate [cytosol] + Phosphatidylethanolamine (dioctadec-11-enoyl, n-C18:1) [periplasm]
   Genes: WP_018475265.1 or WP_026235988.1

63. Phosphatidylglycerol transport via ABC system (n-C12:0, periplasm) (PG120abcpp)
   ATP [cytosol] + H2O [cytosol] + Phosphatidylglycerol (didodecanoyl, n-C12:0) [cytosol] → ADP [cytosol] + H+ [cytosol] + Phosphate [cytosol] + Phosphatidylglycerol (didodecanoyl, n-C12:0) [periplasm]
   Genes: WP_018475265.1 or WP_026235988.1

64. Phosphatidylglycerol transport via ABC system (n-C14:0, periplasm) (PG140abcpp)
   ATP [cytosol] + H2O [cytosol] + Phosphatidylglycerol (ditetradecanoyl, n-C14:0) [cytosol] → ADP [cytosol] + H+ [cytosol] + Phosphate [cytosol] + Phosphatidylglycerol (ditetradecanoyl, n-C14:0) [periplasm]
   Genes: WP_018475265.1 or WP_026235988.1

65. Phosphatidylglycerol transport via ABC system (n-C14:1, periplasm) (PG141abcpp)
   ATP [cytosol] + H2O [cytosol] + Phosphatidylglycerol (ditetradec-7-enoyl, n-C14:1) [cytosol] → ADP [cytosol] + H+ [cytosol] + Phosphate [cytosol] + Phosphatidylglycerol (ditetradec-7-enoyl, n-C14:1) [periplasm]
   Genes: WP_018475265.1 or WP_026235988.1

66. Phosphatidylglycerol transport via ABC system (n-C16:0, periplasm) (PG160abcpp)
   ATP [cytosol] + H2O [cytosol] + Phosphatidylglycerol (dihexadecanoyl, n-C16:0) [cytosol] → ADP [cytosol] + H+ [cytosol] + Phosphate [cytosol] + Phosphatidylglycerol (dihexadecanoyl, n-C16:0) [periplasm]
   Genes: WP_018475265.1 or WP_026235988.1

67. Phosphatidylglycerol transport via ABC system (n-C16:1, periplasm) (PG161abcpp)
   ATP [cytosol] + H2O [cytosol] + Phosphatidylglycerol (dihexadec-9-enoyl, n-C16:1) [cytosol] → ADP [cytosol] + H+ [cytosol] + Phosphate [cytosol] + Phosphatidylglycerol (dihexadec-9-enoyl, n-C16:1) [periplasm]
   Genes: WP_018475265.1 or WP_026235988.1

68. Phosphatidylglycerol transport via ABC system (n-C18:0, periplasm) (PG180abcpp)
   ATP [cytosol] + H2O [cytosol] + Phosphatidylglycerol (dioctadecanoyl, n-C18:0) [cytosol] → ADP [cytosol] + H+ [cytosol] + Phosphate [cytosol] + Phosphatidylglycerol (dioctadecanoyl, n-C18:0) [periplasm]
   Genes: WP_018475265.1 or WP_026235988.1

69. Phosphatidylglycerol transport via ABC system (n-C18:1, periplasm) (PG181abcpp)
   ATP [cytosol] + H2O [cytosol] + Phosphatidylglycerol (dioctadec-11-enoyl, n-C18:1) [cytosol] → ADP [cytosol] + H+ [cytosol] + Phosphate [cytosol] + Phosphatidylglycerol (dioctadec-11-enoyl, n-C18:1) [periplasm]
   Genes: WP_018475265.1 or WP_026235988.1

70. Inorganic diphosphatase (one proton translocation) (periplasm) (PPA_1pp), EC 3.6.1.1
   H2O [cytosol] + Diphosphate [cytosol] → 2 Phosphate [cytosol] + H+ [periplasm]
   Genes: WP_026235757.1

71. Propanal transport via channel (periplasm) (PPALtpp)
   Propanal [cytosol] ⇌ Propanal [periplasm]

72. H+/Propionate symporter (periplasm) (PPAt2pp)
   H+ [periplasm] + Propionate (n-C3:0) [periplasm] → H+ [cytosol] + Propionate (n-C3:0) [cytosol]
   Genes: WP_018472571.1

73. Na+/Propionate symporter (periplasm) (PPAt4pp)
   Sodium [periplasm] + Propionate (n-C3:0) [periplasm] → Sodium [cytosol] + Propionate (n-C3:0) [cytosol]
   Genes: WP_018472571.1 or WP_018472874.1 or WP_018475900.1

74. Na+/Proline-L symporter (periplasm) (PROt4pp)
   Sodium [periplasm] + L-Proline [periplasm] → Sodium [cytosol] + L-Proline [cytosol]
   Genes: WP_018472874.1 or WP_018475900.1

75. Pyruvate reversible transport via proton symport (periplasm) (PYRt2rpp)
   H+ [periplasm] + Pyruvate [periplasm] ⇌ H+ [cytosol] + Pyruvate [cytosol]
   Genes: WP_018472571.1

76. Pyruvate transport via sodium symport (PYRt4pp)
   Sodium [periplasm] + Pyruvate [periplasm] → Sodium [cytosol] + Pyruvate [cytosol]
   Genes: WP_018472571.1

77. Taurine transport via ABC system (periplasm) (TAURabcpp), EC 3.6.3.36
   ATP [cytosol] + H2O [cytosol] + Taurine [periplasm] → ADP [cytosol] + H+ [cytosol] + Phosphate [cytosol] + Taurine [cytosol]

78. Toluene transport via diffusion (TOLtpp)
   Toluene [periplasm] ⇌ Toluene [cytosol]

79. UHBZ1t LPAREN pp RPAREN (UHBZ1t_pp)
   H+ [periplasm] + 4-Hydroxybenzoate [periplasm] ⇌ 4-Hydroxybenzoate [cytosol] + H+ [cytosol]
   Genes: WP_026236070.1

80. L-valine reversible transport via proton symport (periplasm) (VALt2rpp)
   H+ [periplasm] + L-Valine [periplasm] ⇌ H+ [cytosol] + L-Valine [cytosol]

81. D-xylose transport in via proton symport (periplasm) (XYLt2pp)
   H+ [periplasm] + D-Xylose [periplasm] → H+ [cytosol] + D-Xylose [cytosol]
   Genes: WP_018475011.1

82. Arsenate reversible transport via symport (periplasm) (ASO4rt2rpp)
   H+ [periplasm] + Arsenate [periplasm] ⇌ Arsenate [cytosol] + H+ [cytosol]

83. Arsenate transporter via sodium antiport (periplasm) (ASO4t4pp)
   Arsenate [cytosol] + Sodium [periplasm] → Sodium [cytosol] + Arsenate [periplasm]
   Genes: WP_018475166.1

Genes: WP_026236070.1, WP_018472571.1, WP_018473363.1, WP_026235665.1, WP_018475166.1, WP_018475485.1, WP_018472091.1, WP_018474625.1, WP_026235537.1, WP_018475228.1, WP_018474504.1, WP_018471857.1, WP_018476007.1, WP_018474243.1, WP_026236059.1, WP_018475265.1, WP_026235988.1, WP_018475177.1, WP_018476006.1, WP_018475868.1, WP_026235757.1, WP_018472874.1, WP_018475900.1, WP_018475011.1